4 hydroxyphenylacetate catabolism in Staphylococcus massiliensis CCUG 55927
Subsystem of EMBL GEMs Staphylococcus massiliensis CCUG 55927, a genome-scale metabolic model of Staphylococcus massiliensis CCUG 55927. It holds 4 reactions and 1 gene.
The model file names no subsystems; reactions are grouped by the subsystem or pathway that their identifiers have in BiGG, VMH, KEGG or MetaCyc, so a group may be only a fragment of its pathway.

1. 4 hydroxyphenylacetate 3 monooxygenase FADH2, EC 1.14.14.9
   FADH2 + O2 + 4-Hydroxyphenylacetate -> FAD + H2O + 3-4-Dihydroxyphenylacetate  (cytosol)

2. 3 4 dihydroxyphenylacetate 2 3 dioxygenase, EC 1.13.11.15
   O2 + 3-4-Dihydroxyphenylacetate -> H+ + 2-Hydroxy-5-carboxymethylmuconate-Semialdehyde  (cytosol)

3. 4 carboxy 2 hydroxymuconate 6 semialdehyde dehydrogenase, EC 1.2.1.60
   H2O + NAD+ + 2-Hydroxy-5-carboxymethylmuconate-Semialdehyde -> 2 H+ + NADH + 5-Carboxymethyl-2-hydroxymuconate  (cytosol)

4. 5 carboxy 2 oxohept 3 enedioate decarboxylation
   H+ + 5-Carboxy-2-oxohept-3-enedioate -> CO2 + 2-Hydroxyhepta-2-4-dienedioate  (cytosol)
   Genes: WP_009383492.1